Organism: Eucalyptus grandis
Source: PlantRegMap
Method: promoter scan with the factor's binding motif, no further support

Genes with the motif in their promoter (347):
Eucgr.A00091, Eucgr.A00279, Eucgr.A00475, Eucgr.A00526, Eucgr.A00711, Eucgr.A00948, Eucgr.A00975, Eucgr.A00985, Eucgr.A01114, Eucgr.A01256, Eucgr.A01336, Eucgr.A01341, Eucgr.A01343, Eucgr.A01344, Eucgr.A01347, Eucgr.A01348, Eucgr.A01354, Eucgr.A01466, Eucgr.A01512, Eucgr.A01621, Eucgr.A01730, Eucgr.A01773, Eucgr.A01805, Eucgr.A02057, Eucgr.A02171,
Eucgr.A02240, Eucgr.A02603, Eucgr.A02651, Eucgr.A02652, Eucgr.A02883, Eucgr.B00178, Eucgr.B00365, Eucgr.B00512, Eucgr.B00545, Eucgr.B00550, Eucgr.B00709, Eucgr.B00719, Eucgr.B00793, Eucgr.B01264, Eucgr.B01282, Eucgr.B01586, Eucgr.B01695, Eucgr.B01782, Eucgr.B01784, Eucgr.B01945, Eucgr.B01951, Eucgr.B01989, Eucgr.B02020, Eucgr.B02029, Eucgr.B02268,
Eucgr.B02498, Eucgr.B02744, Eucgr.B02803, Eucgr.B02808, Eucgr.B02858, Eucgr.B02945, Eucgr.B03004, Eucgr.B03067, Eucgr.B03283, Eucgr.B03484, Eucgr.B03732, Eucgr.B03752, Eucgr.B03764, Eucgr.B03998, Eucgr.B04037, Eucgr.C00018, Eucgr.C00198, Eucgr.C00204, Eucgr.C00297, Eucgr.C00524, Eucgr.C00611, Eucgr.C00678, Eucgr.C00926, Eucgr.C00975, Eucgr.C01133,
Eucgr.C01378, Eucgr.C01396, Eucgr.C01939, Eucgr.C02223, Eucgr.C02338, Eucgr.C02825, Eucgr.C02864, Eucgr.C03182, Eucgr.C03422, Eucgr.C03513, Eucgr.C03683, Eucgr.C03767, Eucgr.C03777, Eucgr.C03778, Eucgr.C03844, Eucgr.C04066, Eucgr.C04150, Eucgr.D00020, Eucgr.D00312, Eucgr.D00404, Eucgr.D00691, Eucgr.D00765, Eucgr.D00766, Eucgr.D00808, Eucgr.D00867,
Eucgr.D01072, Eucgr.D01076, Eucgr.D01649, Eucgr.D01683, Eucgr.D01812, Eucgr.D01849, Eucgr.D02048, Eucgr.D02098, Eucgr.D02128, Eucgr.D02135, Eucgr.D02279, Eucgr.D02346, Eucgr.D02388, Eucgr.D02468, Eucgr.D02511, Eucgr.D02599, Eucgr.D02659, Eucgr.E00223, Eucgr.E00333, Eucgr.E00356, Eucgr.E00545, Eucgr.E00583, Eucgr.E00798, Eucgr.E00850, Eucgr.E00964,
Eucgr.E01021, Eucgr.E01133, Eucgr.E01293, Eucgr.E01719, Eucgr.E01721, Eucgr.E01726, Eucgr.E01775, Eucgr.E01836, Eucgr.E02074, Eucgr.E02075, Eucgr.E02100, Eucgr.E02210, Eucgr.E02255, Eucgr.E02403, Eucgr.E02481, Eucgr.E02488, Eucgr.E02544, Eucgr.E02882, Eucgr.E03536, Eucgr.E03740, Eucgr.E03750, Eucgr.E03785, Eucgr.E03847, Eucgr.E03975, Eucgr.E04340,
Eucgr.E04370, Eucgr.F00076, Eucgr.F00285, Eucgr.F00437, Eucgr.F00646, Eucgr.F00831, Eucgr.F00848, Eucgr.F01090, Eucgr.F01132, Eucgr.F01140, Eucgr.F01153, Eucgr.F01450, Eucgr.F01468, Eucgr.F01658, Eucgr.F01878, Eucgr.F01982, Eucgr.F02464, Eucgr.F02606, Eucgr.F02903, Eucgr.F03038, Eucgr.F03039, Eucgr.F03166, Eucgr.F03228, Eucgr.F03265, Eucgr.F03512,
Eucgr.F03539, Eucgr.F03689, Eucgr.F03706, Eucgr.F03731, Eucgr.F03801, Eucgr.F03861, Eucgr.F03962, Eucgr.F04126, Eucgr.G00077, Eucgr.G00305, Eucgr.G00330, Eucgr.G00434, Eucgr.G00445, Eucgr.G00695, Eucgr.G00879, Eucgr.G01003, Eucgr.G01008, Eucgr.G01018, Eucgr.G01438, Eucgr.G01625, Eucgr.G02041, Eucgr.G02178, Eucgr.G02431, Eucgr.G02504, Eucgr.G02959,
Eucgr.G03198, Eucgr.H00093, Eucgr.H00318, Eucgr.H00369, Eucgr.H00642, Eucgr.H00684, Eucgr.H00815, Eucgr.H01013, Eucgr.H01017, Eucgr.H01108, Eucgr.H01149, Eucgr.H01198, Eucgr.H01241, Eucgr.H01689, Eucgr.H02031, Eucgr.H02035, Eucgr.H02324, Eucgr.H02325, Eucgr.H02586, Eucgr.H02794, Eucgr.H02803, Eucgr.H02806, Eucgr.H02808, Eucgr.H02866, Eucgr.H03322,
Eucgr.H03408, Eucgr.H03537, Eucgr.H03771, Eucgr.H03857, Eucgr.H04050, Eucgr.H04128, Eucgr.H04145, Eucgr.H04165, Eucgr.H04338, Eucgr.H04698, Eucgr.H04882, Eucgr.H04919, Eucgr.H04935, Eucgr.H04992, Eucgr.I00274, Eucgr.I00363, Eucgr.I00472, Eucgr.I00546, Eucgr.I00640, Eucgr.I00644, Eucgr.I01020, Eucgr.I01240, Eucgr.I01253, Eucgr.I01490, Eucgr.I01570,
Eucgr.I01634, Eucgr.I01732, Eucgr.I01903, Eucgr.I02102, Eucgr.I02336, Eucgr.I02398, Eucgr.I02399, Eucgr.I02496, Eucgr.I02585, Eucgr.I02686, Eucgr.I02794, Eucgr.J00026, Eucgr.J00118, Eucgr.J00212, Eucgr.J00300, Eucgr.J00337, Eucgr.J00384, Eucgr.J00464, Eucgr.J00669, Eucgr.J00997, Eucgr.J01180, Eucgr.J01191, Eucgr.J01270, Eucgr.J01370, Eucgr.J01397,
Eucgr.J01586, Eucgr.J01695, Eucgr.J01722, Eucgr.J01820, Eucgr.J01964, Eucgr.J02043, Eucgr.J02056, Eucgr.J02128, Eucgr.J02164, Eucgr.J02225, Eucgr.J02348, Eucgr.J02440, Eucgr.J02449, Eucgr.J02727, Eucgr.J02810, Eucgr.J02860, Eucgr.J02921, Eucgr.J03147, Eucgr.K00133, Eucgr.K00249, Eucgr.K00321, Eucgr.K00337, Eucgr.K00478, Eucgr.K00529, Eucgr.K00570,
Eucgr.K00658, Eucgr.K00659, Eucgr.K00961, Eucgr.K00979, Eucgr.K01110, Eucgr.K01146, Eucgr.K01169, Eucgr.K01170, Eucgr.K01240, Eucgr.K01296, Eucgr.K01818, Eucgr.K01868, Eucgr.K01918, Eucgr.K02051, Eucgr.K02064, Eucgr.K02178, Eucgr.K02475, Eucgr.K02638, Eucgr.K02705, Eucgr.K02761, Eucgr.K02873, Eucgr.K02904, Eucgr.K02947, Eucgr.K03003, Eucgr.K03129,
Eucgr.K03187, Eucgr.K03238, Eucgr.K03513, Eucgr.L00048, Eucgr.L00166, Eucgr.L00464, Eucgr.L00569, Eucgr.L00675, Eucgr.L00984, Eucgr.L01112, Eucgr.L01177, Eucgr.L01324, Eucgr.L01353, Eucgr.L01365, Eucgr.L01595, Eucgr.L01889, Eucgr.L02105, Eucgr.L02879, Eucgr.L03056, Eucgr.L03421, Eucgr.L03452, Eucgr.L03727

Regulon: Eucgr.G02343 targets
